CEP85: predicted functional interactions
Reactome functional interaction network. Organism: Homo sapiens.

CEP85 has a predicted functional interaction (classifier score) with ZRANB1 (0.89).